Protein sumoylation in Psilopogon haemacephalus

Class: Protein modification. Proteins placed by automatic annotation (unreviewed entries).

Other members. Genes: Pias2 (PSIHAE_R13966, A0A7K9BTE4), Pias4 (PSIHAE_R02400, A0A7K9BVP8), Nsmce2 (PSIHAE_R11317, A0A7K9C1P8), Pias1 (PSIHAE_R02720, A0A7K9CAS1)
